NAD(+) biosynthesis in [Bacillus] enclensis

Class: Cofactor biosynthesis. Proteins placed by automatic annotation (unreviewed entries).

Sub-pathway: iminoaspartate from L-aspartate (oxidase route)
Step 1 of 1: L-aspartate oxidase (EC 1.4.3.16). Genes: GA0061094_1310 (A0A0V8HMZ0)
  L-aspartate + O2 = iminosuccinate + H2O2 [RHEA:25876]

Sub-pathway: nicotinate D-ribonucleotide from nicotinate
Step 1 of 1: nicotinate phosphoribosyltransferase (EC 6.3.4.21). Genes: GA0061094_4387 (A0A0V8H543)
  5-phospho-alpha-D-ribose 1-diphosphate + nicotinate + ATP + H2O = nicotinate beta-D-ribonucleotide + ADP + phosphate + diphosphate [RHEA:36163]

Sub-pathway: quinolinate from L-kynurenine
Step 2 of 3: kynureninase (EC 3.7.1.3). Genes: kynU (GA0061094_2979, A0A0V8HFK5)
  3-hydroxy-L-kynurenine + H2O = 3-hydroxyanthranilate + L-alanine + H(+) [RHEA:25143]
  L-kynurenine + H2O = anthranilate + L-alanine + H(+) [RHEA:16813]
Step 3 of 3: 3-hydroxyanthranilate 3,4-dioxygenase (EC 1.13.11.6). Genes: nbaC (GA0061094_0724, A0A0V8HLA8)
  3-hydroxyanthranilate + O2 = (2Z,4Z)-2-amino-3-carboxymuconate 6-semialdehyde [RHEA:17953]

Sub-pathway: quinolinate from iminoaspartate
Step 1 of 1: quinolinate synthase (EC 2.5.1.72). Genes: nadA (GA0061094_1308, A0A0V8HMH7)
  iminosuccinate + dihydroxyacetone phosphate = quinolinate + phosphate + 2 H2O + H(+) [RHEA:25888]

Sub-pathway: nicotinate D-ribonucleotide from quinolinate
Step 1 of 1: nicotinate-nucleotide diphosphorylase (carboxylating) (EC 2.4.2.19). Genes: GA0061094_1309 (A0A0V8HN73)
  nicotinate beta-D-ribonucleotide + CO2 + diphosphate = quinolinate + 5-phospho-alpha-D-ribose 1-diphosphate + 2 H(+) [RHEA:12733]

Sub-pathway: deamido-NAD(+) from nicotinate D-ribonucleotide
Step 1 of 1: nicotinate-nucleotide adenylyltransferase (EC 2.7.7.18). Genes: nadD (GA0061094_1226, A0A0V8HM85)
  nicotinate beta-D-ribonucleotide + ATP + H(+) = deamido-NAD(+) + diphosphate [RHEA:22860]

Sub-pathway: NAD(+) from deamido-NAD(+) (ammonia route)
Step 1 of 1: NAD(+) synthase (EC 6.3.1.5). Genes: nadE (GA0061094_4388, A0A0V8H5B4)
  deamido-NAD(+) + NH4(+) + ATP = AMP + diphosphate + NAD(+) + H(+) [RHEA:21188]
